# Psmd13
Organism: Rattus norvegicus (translated from human by orthology)
Identifier: A0A8I6GJZ6

Regulation collected from pathway and interaction resources:
Signalling regulators without a cited paper, each inhibits Psmd13: Snca [Wang]
Binding partners, no direction known: A0A023IKC9 [Macrophage, Wang; PMID 15653075]; A0A8I5ZNE7 [HINT, IntAct, Macrophage, SPIKE, Wang; PMID 17353931, 33961781, 35271311, 9476896]; A0A8I6A8J5 [HINT, IntAct, SPIKE, Wang; PMID 17353931, 26496610, 27342858, 27428775, 27791164, 28292943, 29636472, 30479383, 32783951, 33961781, 35477760, 35858375]; A0A8I6ADL0 [HINT, Macrophage, SPIKE, Wang; PMID 17353931, 27342858, 27428775, 27791164, 28292943, 29636472, 30479383, 32783951, 33961781, 35477760, 35858375, 9476896]; A6JUD4 [HINT, Macrophage, Wang; PMID 19490896, 33961781, 9476896]; A6JWF9 [HINT, IntAct, Macrophage, SPIKE, Wang; PMID 17353931, 27791164, 29636472, 33961781, 35271311, 9476896]; A6K5A1 [HINT, IntAct, Macrophage, SPIKE, Wang; PMID 17353931, 33961781, 35271311, 9476896]; A6KDZ6 [HINT, IntAct, Macrophage, SPIKE, Wang; PMID 17353931, 28292943, 33961781, 35271311, 35477760, 9476896]; Psma1 [HINT, Macrophage, SPIKE, Wang; PMID 17353931, 35271311, 15653075, 9620878, 9741626]; Psma2 [Macrophage, Wang; PMID 15653075, 9620878, 9741626]; Psma3 [Macrophage, SPIKE, Wang; PMID 15653075, 9620878, 9741626, 17353931]; Psma4 [Macrophage, Wang; PMID 15653075, 9620878, 9741626]; Psma5 [Macrophage, Wang; PMID 15653075, 9620878, 9741626]; Psma7 [HINT, Macrophage, SPIKE, Wang; PMID 17353931, 35271311, 15653075, 9620878, 9741626]; Psmb1 [Macrophage, Wang; PMID 9620878, 9741626]; Psmb2 [HINT, Macrophage, Wang; PMID 35271311, 35858375, 9620878, 9741626]; Psmb3 [HINT, Macrophage, Wang; PMID 33961781, 35271311, 15653075, 9620878, 9741626]; Psmb4 [Macrophage, Wang; PMID 15653075, 9620878, 9741626]; Psmb5 [Macrophage, Wang; PMID 9620878, 9741626]; Psmb6 [Macrophage, Wang; PMID 15653075, 9620878, 9741626]; Psmb6l1 [Macrophage, Wang; PMID 15653075, 9620878, 9741626]; Psmb7 [Macrophage, Wang; PMID 15653075, 9620878, 9741626]; Psmb8 [Macrophage, Wang; PMID 15653075, 9620878, 9741626]; Psmc1 [HINT, IntAct, Macrophage, SPIKE, Wang; PMID 17353931, 26496610, 33961781, 35271311, 9476896]; Psmc3 [HINT, IntAct, Macrophage, SPIKE, Wang; PMID 17353931, 29636472, 30479383, 32783951, 33961781, 35271311, 35477760, 9476896]; Psmc4 [HINT, IntAct, Macrophage, SPIKE, Wang; PMID 17353931, 27791164, 29636472, 30479383, 32783951, 33961781, 35271311, 35477760, 9476896, 17145710]; Psmc5 [HINT, IntAct, Macrophage, SPIKE, Wang; PMID 17353931, 33961781, 35271311, 9476896]; Psmd10 [HINT, Wang; PMID 19490896, 33961781, 35271311]; Psmd11 [HINT, IntAct, Macrophage, SPIKE, Wang; PMID 17353931, 27342858, 33961781, 35271311, 9476896]; Psmd12 [HINT, HPRD, IntAct, SPIKE, Wang; PMID 17353931, 27342858, 27428775, 27791164, 28292943, 28541292, 29636472, 30479383, 32783951, 33961781, 35271311, 35477760, 35858375, 16501559]
Binding partners, no direction known: Psmd2 [HINT, IntAct, Macrophage, SPIKE, Wang; PMID 17353931, 33961781, 35271311, 9476896]; Psmd4 [HINT, IntAct, Macrophage, SPIKE, Wang; PMID 16990800, 17353931, 27342858, 27428775, 27791164, 28292943, 29636472, 30479383, 32783951, 33961781, 35271311, 35477760, 35858375, 9476896]; Psmd6 [HINT, IntAct, Macrophage, SPIKE, Wang; PMID 17353931, 28292943, 33961781, 35271311, 9476896, 17145710]; Psmd7 [HINT, IntAct, Macrophage, SPIKE, Wang; PMID 17353931, 27342858, 27428775, 27791164, 28292943, 28541292, 29636472, 30479383, 32783951, 33961781, 35271311, 35477760, 35858375, 9476896]; Psmd8 [HINT, Macrophage, SPIKE, Wang; PMID 17353931, 27342858, 27428775, 27791164, 28292943, 29636472, 30479383, 32783951, 33961781, 35477760, 35858375, 9476896]; Traf6 [CancerCellMap, HINT, HPRD, InnateDB, NetPath, SPIKE, Wang; PMID 14743216, 17353931, 17145710]; Uchl5 [HINT, Wang; PMID 18922472, 19490896, 33961781, 35271311]